A KEGG organism pathway
Organism: Chryseomicrobium aureum WGS1526
Projected from a reference pathway through KEGG orthologs, so not all of it need apply to this organism.
Only part of this genome's gene assignments is listed here.

## Reactions
- 7-Carboxy-7-carbaguanine => 7-Cyano-7-carbaguanine. 2 ATP + Ammonia + 7-Carboxy-7-carbaguanine <=> 2 AMP + 2 Diphosphate + 7-Cyano-7-carbaguanine (R09978, EC 6.3.4.20). Catalysed by 7-cyano-7-deazaguanine synthase: queC (ACF3OH_00150).
- Chorismate => 4-Amino-4-deoxychorismate. Chorismate + 2 L-Glutamine + H2O <=> 4-Amino-4-deoxychorismate + 2 L-Glutamate + Ammonia (R12939, EC 2.6.1.123). Catalysed by 4-amino-4-deoxychorismate synthase (2-amino-4-deoxychorismate-forming) component II: pabA (ACF3OH_13490).

This pathway is Folate biosynthesis - Chryseomicrobium aureum WGS1526.
KEGG pathway cauu00790
Class: Metabolism > Metabolism of cofactors and vitamins

## Modules complete in this genome
- PreQ1 biosynthesis, GTP => 7-Aminomethyl-7-deazaguanine (M00988)
